# Tryptophan metabolism - Janthinobacterium lividum
KEGG pathway jlv00380
Organism: Janthinobacterium lividum (Prokaryotes > Bacteria > Betaproteobacteria > Janthinobacterium)
Genes are placed on KEGG's reference pathway by orthology. The organism may not use every step.
Class: Metabolism > Amino acid metabolism

[Reactions]
L-Tryptophan => L-Formylkynurenine. L-Tryptophan + Oxygen <=> L-Formylkynurenine (R00678, EC 1.13.11.11). Catalysed by tryptophan 2,3-dioxygenase: kynA (G3257_10690).
3-Hydroxy-L-kynurenine => 3-Hydroxyanthranilate. 3-Hydroxy-L-kynurenine + H2O <=> 3-Hydroxyanthranilate + L-Alanine (R02668, EC 3.7.1.3). Catalysed by kynureninase: kynU (G3257_10695).
3-Hydroxyanthranilate => Cinnavalininate. 2 3-Hydroxyanthranilate + 4 Oxygen <=> Cinnavalininate + 2 Superoxide + 2 Hydrogen peroxide + 2 H+ (R02670, EC 1.11.1.6). Catalysed by catalase: G3257_05040, G3257_15605, G3257_24655.
Indole-3-acetaldehyde => Indole-3-acetate. Indole-3-acetaldehyde + NAD+ + H2O <=> Indole-3-acetate + NADH + H+ (R02678, EC 1.2.1.3). Catalysed by aldehyde dehydrogenase (NAD+): G3257_06180.
(Indol-3-yl)acetamide => Indole-3-acetate. (Indol-3-yl)acetamide + H2O <=> Indole-3-acetate + Ammonia (R03096, EC 3.5.1.4). Catalysed by amidase: G3257_10900, G3257_15950.
L-Formylkynurenine => Formylanthranilate. L-Formylkynurenine + H2O <=> Formylanthranilate + L-Alanine (R03936, EC 3.7.1.3). Catalysed by kynureninase: kynU.
L-Kynurenine => Anthranilate. L-Kynurenine + H2O <=> Anthranilate + L-Alanine (R00987, EC 3.7.1.3). Catalysed by kynureninase: kynU.
2-Oxoadipate => Glutaryl-CoA. 2-Oxoadipate + CoA + NAD+ <=> Glutaryl-CoA + CO2 + NADH + H+ (R01933, EC 1.2.1.-). Catalysed by dihydrolipoyl dehydrogenase: G3257_00460, lpdA (G3257_22060), lpdA (G3257_24245); 2-oxoglutarate dehydrogenase E2 component (dihydrolipoamide succinyltransferase): odhB (G3257_22070).
Glutaryl-CoA => Crotonoyl-CoA. Glutaryl-CoA + Electron-transferring flavoprotein <=> Crotonoyl-CoA + Reduced electron-transferring flavoprotein + CO2 (R02488, EC 1.3.8.6). Catalysed by glutaryl-CoA dehydrogenase: G3257_27500.
Acetoacetyl-CoA => Acetyl-CoA. 2 Acetyl-CoA <=> CoA + Acetoacetyl-CoA (R00238, EC 2.3.1.9). Catalysed by acetyl-CoA C-acetyltransferase: G3257_00760, G3257_02025.
5-Hydroxyindoleacetaldehyde => 5-Hydroxyindoleacetate. 5-Hydroxyindoleacetaldehyde + NAD+ + H2O <=> 5-Hydroxyindoleacetate + H+ + NADH (R04903, EC 1.2.1.3). Catalysed by aldehyde dehydrogenase (NAD+): G3257_06180.
